Pyridoxal 5'-phosphate salvage in Acinetobacter populi

Class: Cofactor metabolism. Proteins placed by automatic annotation (unreviewed entries).

Sub-pathway: pyridoxal 5'-phosphate from pyridoxine 5'-phosphate
Step 1 of 1: pyridoxal 5'-phosphate synthase (EC 1.4.3.5). Genes: pdxH (CAP51_08810, A0A1Z9Z019)
  pyridoxine 5'-phosphate + O2 = pyridoxal 5'-phosphate + H2O2 [RHEA:15149]
  pyridoxamine 5'-phosphate + O2 + H2O = pyridoxal 5'-phosphate + H2O2 + NH4(+) [RHEA:15817]
